Organism: Homo sapiens

Components:
- CREM (cAMP-responsive element modulator, UniProt Q03060)
- ZNF611 (Zinc finger protein 611, UniProt Q8N823)
- TUFT1 (Tuftelin, UniProt Q9NNX1)
- CYTH4 (Cytohesin-4, UniProt Q9UIA0)

hu.MAP: huMAP3_07903.1
Evidence: machine learning method evidence used in automatic assertion (ECO:0008004)

Complex: Predicted complex CREM-CYTH4-TUFT1-ZNF611
Complex Portal accession: CPX-16357